Alanine, aspartate and glutamate metabolism - Sphingorhabdus lacus
KEGG pathway slaa00250
Organism: Sphingorhabdus lacus (Prokaryotes > Bacteria > Alphaproteobacteria > Sphingorhabdus)
The steps and any description are KEGG's general ones. This genome's genes are matched to them by orthology.
Only part of this genome's gene assignments is listed here.
Class: Metabolism > Amino acid metabolism

Reactions
- Succinate semialdehyde => Succinate. Succinate semialdehyde + NAD+ + H2O <=> Succinate + NADH + H+ (R00713, EC 1.2.1.16). Catalysed by succinate-semialdehyde dehydrogenase / glutarate-semialdehyde dehydrogenase: EUU25_00530, EUU25_11280.
- Succinate semialdehyde => Succinate. Succinate semialdehyde + NADP+ + H2O <=> Succinate + NADPH + H+ (R00714, EC 1.2.1.16, 1.2.1.79). Catalysed by succinate-semialdehyde dehydrogenase / glutarate-semialdehyde dehydrogenase: EUU25_00530, EUU25_11280.
- L-Glutamate <=> Ammonia + 2-Oxoglutarate. L-Glutamate + NAD+ + H2O <=> 2-Oxoglutarate + Ammonia + NADH + H+ (R00243, EC 1.4.1.2). Catalysed by glutamate dehydrogenase: EUU25_01750.
- L-Glutamate <=> Ammonia + 2-Oxoglutarate. L-Glutamate + NADP+ + H2O <=> 2-Oxoglutarate + Ammonia + NADPH + H+ (R00248, EC 1.4.1.13). Catalysed by glutamate synthase (NADPH) large chain: gltB (EUU25_14015); glutamate synthase (NADPH) small chain: EUU25_14025.
- L-Glutamine + 2-Oxoglutarate => L-Glutamate. 2 L-Glutamate + NADP+ <=> L-Glutamine + 2-Oxoglutarate + NADPH + H+ (R00114, EC 1.4.1.13). Catalysed by glutamate synthase (NADPH) large chain: gltB; glutamate synthase (NADPH) small chain: EUU25_14025.
- L-Glutamate => L-Glutamine. ATP + L-Glutamate + Ammonia <=> ADP + Orthophosphate + L-Glutamine (R00253, EC 6.3.1.2). Catalysed by glutamine synthetase: EUU25_03235, EUU25_03255, glnA (EUU25_15680).
- L-Glutamine => Ammonia + L-Glutamate. L-Glutamine + H2O <=> L-Glutamate + Ammonia (R00256, EC 3.5.1.2, 6.3.5.5). Catalysed by carbamoyl-phosphate synthase large subunit: carB (EUU25_04975), EUU25_13510; carbamoyl-phosphate synthase small subunit: carA (EUU25_04985); phosphoribosylformylglycinamidine synthase subunit PurQ / glutaminase: purQ (EUU25_00025).
- L-Glutamine => Carbamoyl phosphate. 2 ATP + L-Glutamine + HCO3- + H2O <=> 2 ADP + Orthophosphate + L-Glutamate + Carbamoyl phosphate (R00575, EC 6.3.5.5). Catalysed by carbamoyl-phosphate synthase large subunit: carB, EUU25_13510; carbamoyl-phosphate synthase small subunit: carA.
- L-Glutamine => D-Glucosamine 6-phosphate. L-Glutamine + D-Fructose 6-phosphate <=> L-Glutamate + D-Glucosamine 6-phosphate (R00768, EC 2.6.1.16). Catalysed by glutamine---fructose-6-phosphate transaminase (isomerizing): glmS (EUU25_15895).
- L-Glutamine => 5-Phosphoribosylamine. 5-Phosphoribosylamine + Diphosphate + L-Glutamate <=> L-Glutamine + 5-Phospho-alpha-D-ribose 1-diphosphate + H2O (R01072, EC 2.4.2.14). Catalysed by amidophosphoribosyltransferase: EUU25_05545.
- (S)-1-Pyrroline-5-carboxylate <=> L-Glutamate. (S)-1-Pyrroline-5-carboxylate + NAD+ + 2 H2O <=> L-Glutamate + NADH + H+ (R00707, EC 1.2.1.88). Catalysed by RHH-type transcriptional regulator, proline utilization regulon repressor / proline dehydrogenase / delta 1-pyrroline-5-carboxylate dehydrogenase: EUU25_01810.
- (S)-1-Pyrroline-5-carboxylate <=> L-Glutamate. (S)-1-Pyrroline-5-carboxylate + NADP+ + 2 H2O <=> L-Glutamate + NADPH + H+ (R00708, EC 1.2.1.88). Catalysed by RHH-type transcriptional regulator, proline utilization regulon repressor / proline dehydrogenase / delta 1-pyrroline-5-carboxylate dehydrogenase: EUU25_01810.
- Pyruvate => L-Alanine. L-Alanine + NAD+ + H2O <=> Pyruvate + Ammonia + NADH + H+ (R00396, EC 1.4.1.1). Catalysed by alanine dehydrogenase: ald (EUU25_03215).
- L-Aspartate <=> Oxaloacetate. L-Aspartate + 2-Oxoglutarate <=> Oxaloacetate + L-Glutamate (R00355, EC 2.6.1.1). Catalysed by aspartate aminotransferase: EUU25_12545.
- L-Aspartate => Oxaloacetate. L-Aspartate + H2O + Oxygen <=> Oxaloacetate + Ammonia + Hydrogen peroxide (R00357, EC 1.4.3.16). Catalysed by L-aspartate oxidase: EUU25_09720.
- L-Asparagine => L-Aspartate. L-Asparagine + H2O <=> L-Aspartate + Ammonia (R00485, EC 3.5.1.1). Catalysed by L-asparaginase / beta-aspartyl-peptidase: EUU25_13645.
- L-Aspartate <=> L-Asparagine. ATP + L-Aspartate + L-Glutamine + H2O <=> AMP + Diphosphate + L-Asparagine + L-Glutamate (R00578, EC 6.3.5.4). Catalysed by asparagine synthase (glutamine-hydrolysing): EUU25_07815.
- L-Aspartate => N6-(1,2-Dicarboxyethyl)-AMP. GTP + IMP + L-Aspartate <=> GDP + Orthophosphate + N6-(1,2-Dicarboxyethyl)-AMP (R01135, EC 6.3.4.4). Catalysed by adenylosuccinate synthase: EUU25_01725.
- N6-(1,2-Dicarboxyethyl)-AMP => Fumarate. N6-(1,2-Dicarboxyethyl)-AMP <=> Fumarate + AMP (R01083, EC 4.3.2.2). Catalysed by adenylosuccinate lyase: EUU25_03575.
- L-Aspartate => N-Carbamoyl-L-aspartate. Carbamoyl phosphate + L-Aspartate <=> Orthophosphate + N-Carbamoyl-L-aspartate (R01397, EC 2.1.3.2). Catalysed by aspartate carbamoyltransferase catalytic subunit: EUU25_05505.
- L-Aspartate => N-(L-Arginino)succinate. ATP + L-Citrulline + L-Aspartate <=> AMP + Diphosphate + N-(L-Arginino)succinate (R01954, EC 6.3.4.5). Catalysed by argininosuccinate synthase: EUU25_00375.
- N-(L-Arginino)succinate => Fumarate. N-(L-Arginino)succinate <=> Fumarate + L-Arginine (R01086, EC 4.3.2.1). Catalysed by argininosuccinate lyase: argH (EUU25_10780).
